Organism: Avicennia marina
Source: MapMan bin assignment (PLAZA 5.0)

Genes assigned to this bin (1):
- MSTRG.24175

MapMan bin: Protein translocation > chloroplast > inner envelope Sec2 post-import insertion system > component SecA2
Identifier: 23.1.4.1
Parent bin: Protein translocation > chloroplast > inner envelope Sec2 post-import insertion system
